Cholesterol metabolism in Crocuta crocuta

Class: Steroid metabolism. Proteins placed by automatic annotation (unreviewed entries).

Member: galactosylceramidase (EC 3.2.1.46); glucosylceramidase (EC 3.2.1.45). Genes: Gba (FOF47_R02414, A0A6G1AY83)
  a beta-D-galactosyl-(1<->1')-N-acylsphing-4-enine + H2O = D-galactose + an N-acylsphing-4-enine [RHEA:14297]
  cholesteryl 3-beta-D-glucoside + H2O = cholesterol + D-glucose [RHEA:11956]
  a beta-D-glucosyl-(1<->1')-N-acylsphing-4-enine + cholesterol = cholesteryl 3-beta-D-glucoside + an N-acylsphing-4-enine [RHEA:58264]
  a beta-D-glucosyl-(1<->1')-N-acylsphing-4-enine + H2O = an N-acylsphing-4-enine + D-glucose [RHEA:13269]
  beta-D-glucosyl-N-(9Z-octadecenoyl)-sphing-4E-enine + cholesterol = N-(9Z-octadecenoyl)-sphing-4-enine + cholesteryl 3-beta-D-glucoside [RHEA:58324]
  a beta-D-galactosyl-(1<->1')-N-acylsphing-4-enine + cholesterol = cholesteryl 3-beta-D-galactoside + an N-acylsphing-4-enine [RHEA:70235]
  1-(beta-D-galactosyl)-N-dodecanoylsphing-4-enine + cholesterol = cholesteryl 3-beta-D-galactoside + N-dodecanoylsphing-4-enine [RHEA:70255]
  a beta-D-xylosyl-(1<->1')-N-acylsphing-4-enine + cholesterol = cholesteryl 3-beta-D-xyloside + an N-acylsphing-4-enine [RHEA:70239]
  beta-D-glucosyl-N-dodecanoylsphing-4-enine + cholesterol = N-dodecanoylsphing-4-enine + cholesteryl 3-beta-D-glucoside [RHEA:70307]
  beta-D-xylosyl-(1<->1')-N-(9Z-octadecenoyl)-sphing-4-enine + cholesterol = cholesteryl 3-beta-D-xyloside + N-(9Z-octadecenoyl)-sphing-4-enine [RHEA:70251]
  beta-D-glucosyl-(1<->1)-N-octadecanoylsphing-4-enine + cholesterol = cholesteryl 3-beta-D-glucoside + N-octadecanoylsphing-4-enine [RHEA:70311]
  beta-D-glucosyl-N-octanoylsphing-4E-enine + cholesterol = N-octanoylsphing-4-enine + cholesteryl 3-beta-D-glucoside [RHEA:70303]
  beta-D-glucosyl-(1<->1')-N-(15Z-tetracosenoyl)-sphing-4-enine + cholesterol = N-(15Z-tetracosenoyl)-sphing-4-enine + cholesteryl 3-beta-D-glucoside [RHEA:70315]
Member. Genes: Star (FOF47_R11530, A0A6G1AR45)
  cholesterol(in) = cholesterol(out) [RHEA:39747]
Member: adrenodoxin-NADP(+) reductase (EC 1.18.1.6); ferredoxin--NAD(P)(+) reductase (naphthalene dioxygenase ferredoxin-specific) (EC 1.18.1.7); ferredoxin--NADP(+) reductase (EC 1.18.1.2). Genes: Ush1g (FOF47_R00635, A0A6G1BGN8)
  2 reduced [adrenodoxin] + NADP(+) + H(+) = 2 oxidized [adrenodoxin] + NADPH [RHEA:42312]
  2 reduced [2Fe-2S]-[ferredoxin] + NADP(+) + H(+) = 2 oxidized [2Fe-2S]-[ferredoxin] + NADPH [RHEA:20125]
